Organism: Streptosporangium roseum DSM 43021, genome GCF_000024865.1 (Actinomycetota); 1 of 1 orthologous groups of one pathway present.

- Eda, 2-keto-3-deoxy-6-phosphogluconate aldolase (COG0800; EC 4.1.2.14): SROS_RS16355 (WP_012890054.1, 203 aa)
  2-dehydro-3-deoxy-6-phospho-D-gluconate = D-glyceraldehyde 3-phosphate + pyruvate

Pathway or system: Entner-Doudoroff pathway.
